Brevinema_sp__NWS_MAG_00003__testmultiplegenomes_RAST_fbamodel_SEED_model (TheMEMOLab/SalmonMicrobialGenomeAtlas_SMGA): Exchange and demand reactions
Organism: Brevinema sp.
97 reactions.

Boundary reactions, extracellular_0, both ways: H+; Adenosine; Pb; Deoxyuridine; Salicin; Cd2+; Inosine; GLUM; D-Fructose; Cytidine; Cu2+; Thymidine; D-Mannitol; Maltose; L-Methionine; Deoxyadenosine; Uridine; Deoxycytidine; Sucrose; Dulcose; Spermidine; N-Acetyl-D-glucosamine; Ursin; Deoxyguanosine; Putrescine; Deoxyinosine; Sorbitol; Mg; D-Mannose; Fe2+; Formate; fe3; Hg2+; D-Glucose; TRHL; O2; Methanol; CELB; Enterobactin; Fe-enterochlin; CO2; Methane; Na+; H2; H2O; Niacin; L-Histidine; L-Lysine; L-Isoleucine; L-Tyrosine; Glycine; L-Tryptophan; L-Alanine; L-Serine; PAN; L-Threonine; Heme; L-Asparagine; Pyridoxal; Folate; L-Phenylalanine; Thiamin; Riboflavin; L-Leucine; Cbl; L-Arginine; BIOT; L-Glutamate; L-Proline; L-Valine; L-Cysteine; S-Adenosyl-L-methionine; L-Aspartate; L-Glutamine; L-Lactate; NADP; Myristic acid; TTP; 4-Hydroxybenzoate; Co2+; 5-Aminolevulinate; Zn2+; 1,2-Diacyl-sn-glycerol dioctadecanoyl; GTP; ddca; Ca2+; Sulfate; Chorismate; Cl-; D-Arabinose; BET; K+; Mn2+; Maltoheptaose; CoA; meso-2,6-Diaminopimelate.

Boundary reactions, cytosol_0, both ways: Biomass.